Organism: Puccinia sorghi. Proteins placed by automatic annotation (unreviewed entries).

Sub-pathway: nicotinate D-ribonucleotide from nicotinate
Step 1 of 1: nicotinate phosphoribosyltransferase (EC 6.3.4.21). Genes: pncB (VP01_2096g3, A0A0L6VC36)
  5-phospho-alpha-D-ribose 1-diphosphate + nicotinate + ATP + H2O = nicotinate beta-D-ribonucleotide + ADP + phosphate + diphosphate [RHEA:36163]

Sub-pathway: quinolinate from L-kynurenine
Step 2 of 3: kynureninase (EC 3.7.1.3). Genes: kynU (VP01_2288g6, A0A0L6V9X9)
  3-hydroxy-L-kynurenine + H2O = 3-hydroxyanthranilate + L-alanine + H(+) [RHEA:25143]
  L-kynurenine + H2O = anthranilate + L-alanine + H(+) [RHEA:16813]

Sub-pathway: nicotinate D-ribonucleotide from quinolinate
Step 1 of 1: nicotinate-nucleotide diphosphorylase (carboxylating) (EC 2.4.2.19). Genes: nadC (VP01_1823g5, A0A0L6VDX9)
  nicotinate beta-D-ribonucleotide + CO2 + diphosphate = quinolinate + 5-phospho-alpha-D-ribose 1-diphosphate + 2 H(+) [RHEA:12733]

Sub-pathway: deamido-NAD(+) from nicotinate D-ribonucleotide
Step 1 of 1: nicotinate-nucleotide adenylyltransferase (EC 2.7.7.18); nicotinamide-nucleotide adenylyltransferase (EC 2.7.7.1). Genes: nadD (VP01_1444g1, A0A0L6VKC1)
  nicotinate beta-D-ribonucleotide + ATP + H(+) = deamido-NAD(+) + diphosphate [RHEA:22860]
  beta-nicotinamide D-ribonucleotide + ATP + H(+) = diphosphate + NAD(+) [RHEA:21360]

Sub-pathway: NAD(+) from deamido-NAD(+) (L-Gln route)
Step 1 of 1: NAD(+) synthase (glutamine-hydrolyzing) (EC 6.3.5.1). Genes: VP01_165g3 (A0A0L6VGA3)
  deamido-NAD(+) + L-glutamine + ATP + H2O = L-glutamate + AMP + diphosphate + NAD(+) + H(+) [RHEA:24384]

Pathway: NAD(+) biosynthesis (cofactor biosynthesis) in Puccinia sorghi.
